A KEGG organism pathway
Organism: Nocardioides sp. JS614 (Prokaryotes > Bacteria > Actinomycetota > Nocardioides)
Derived from the reference map by orthology, which does not show that the pathway is active here.

## Reactions
  2-Hydroxy-2,4-pentadienoate => 4-Hydroxy-2-oxopentanoate. 2-Hydroxy-2,4-pentadienoate + H2O <=> 4-Hydroxy-2-oxopentanoate (R02601, EC 4.2.1.80). Catalysed by 2-keto-4-pentenoate hydratase: Noca_2779, Noca_2151, Noca_1651.
  4-Hydroxy-2-oxopentanoate => Pyruvate + Acetaldehyde. Acetaldehyde + Pyruvate <=> 4-Hydroxy-2-oxopentanoate (R00750, EC 4.1.3.39). Catalysed by 4-hydroxy 2-oxovalerate aldolase: Noca_1649, Noca_2149.
  Acetaldehyde => Acetyl-CoA. Acetaldehyde + CoA + NAD+ <=> Acetyl-CoA + NADH + H+ (R00228, EC 1.2.1.10). Catalysed by acetaldehyde dehydrogenase: Noca_1650, Noca_2150.
  gamma-Oxalocrotonate => 2-Hydroxy-2,4-pentadienoate. gamma-Oxalocrotonate <=> 2-Hydroxy-2,4-pentadienoate + CO2 (R02602, EC 4.1.1.77). Catalysed by 2-oxo-3-hexenedioate decarboxylase: Noca_2055.

The pathway described above: Dioxin degradation - Nocardioides sp. JS614
KEGG pathway nca00621
Class: Metabolism > Xenobiotics biodegradation and metabolism

Dioxins and dioxin-like compounds, including PCDDs, PCDFs and PCBs, are persistent organic pollutants (POPs) that are resistant to environmental degradation. However, POPs can be degraded by certain microorganisms with acquisition of a novel set of enzymes, such as biphenyl degradation by Paraburkholderia xenovorans LB400 involving four novel enzymes encoded in operon-like structures. DDT, another POP, and carbazol are also known to be degraded in similar pathways.
